AMP biosynthesis via salvage pathway in Conexivisphaera calida

Class: Purine metabolism. Proteins placed by automatic annotation (unreviewed entries).

Sub-pathway: AMP from adenine
Step 1 of 1: adenine phosphoribosyltransferase (EC 2.4.2.7). Genes: apt (NAS2_0302, A0A4P2VK89)
  AMP + diphosphate = 5-phospho-alpha-D-ribose 1-diphosphate + adenine [RHEA:16609]
